Organism: Gossypium australe. Proteins placed by automatic annotation (unreviewed entries).

Sub-pathway: L-glutamate from 2-oxoglutarate and L-glutamine (NAD(+) route)
Step 1 of 1: glutamate synthase (NADH) (EC 1.4.1.14). Genes: EPI10_026645 (A0A5B6UT15)
  2 L-glutamate + NAD(+) = L-glutamine + 2-oxoglutarate + NADH + H(+) [RHEA:13753]

Pathway: L-glutamate biosynthesis via GLT pathway (amino-acid biosynthesis) in Gossypium australe.
